Biotin biosynthesis in Rhodothermus marinus DSM 4252

Class: Cofactor biosynthesis. Proteins placed by automatic annotation (unreviewed entries).

Sub-pathway: 7,8-diaminononanoate from 8-amino-7-oxononanoate (SAM route)
Step 1 of 1: adenosylmethionine--8-amino-7-oxononanoate transaminase (EC 2.6.1.62). Genes: bioA (Rmar_0104, D0MCQ3)
  (8S)-8-amino-7-oxononanoate + S-adenosyl-L-methionine = S-adenosyl-4-methylsulfanyl-2-oxobutanoate + (7R,8S)-7,8-diammoniononanoate [RHEA:16861]

Sub-pathway: biotin from 7,8-diaminononanoate
Step 1 of 2: dethiobiotin synthase (EC 6.3.3.3). Genes: bioD (Rmar_0103, D0MCQ2)
  (7R,8S)-7,8-diammoniononanoate + CO2 + ATP = (4R,5S)-dethiobiotin + ADP + phosphate + 3 H(+) [RHEA:15805]
  (7R,8S)-8-amino-7-(carboxyamino)nonanoate + ATP = (4R,5S)-dethiobiotin + ADP + phosphate + H(+) [RHEA:63684]
Step 2 of 2: biotin synthase (EC 2.8.1.6). Genes: bioB (Rmar_0107, D0MCQ6)
  (4R,5S)-dethiobiotin + (sulfur carrier)-SH + 2 reduced [2Fe-2S]-[ferredoxin] + 2 S-adenosyl-L-methionine = (sulfur carrier)-H + biotin + 2 5'-deoxyadenosine + 2 L-methionine + 2 oxidized [2Fe-2S]-[ferredoxin] [RHEA:22060]

Not placed at a step:
Member: 8-amino-7-oxononanoate synthase (EC 2.3.1.47). Genes: Rmar_0106 (D0MCQ5), Rmar_0699 (D0MG41)
  6-carboxyhexanoyl-[ACP] + L-alanine + H(+) = (8S)-8-amino-7-oxononanoate + holo-[ACP] + CO2 [RHEA:42288]
